One subsystem of EMBL GEMs Ilyobacter polytropus DSM 2926, a genome-scale metabolic model of Ilyobacter polytropus DSM 2926: 5 reactions and 11 genes.
The model file names no subsystems; reactions are grouped by the subsystem or pathway that their identifiers have in BiGG, VMH, KEGG or MetaCyc, so a group may be only a fragment of its pathway.

1. 1,3-propanediol dehydrogenase, EC 1.1.1.202
   H+ + NADH + 3-Hydroxypropanal <=> NAD+ + 1,3-Propanediol  (cytosol)
   Genes: WP_013386516.1 or WP_013386962.1 or WP_013387745.1

2. Isobutyryl-CoA mutase, EC 5.4.99.13
   Butanoyl-CoA <=> Isobutyryl-CoA  (cytosol)
   Genes: WP_013389137.1 and WP_013389138.1

3. 2-ketoglutarate ferredoxin oxidoreductase
   2-Oxoglutarate + CoA + Ferredoxin (oxidized form 4:2) => CO2 + H+ + Succinyl-CoA + Ferredoxin (reduced form 4:2)  (cytosol)
   Genes: WP_013386546.1 and WP_013386547.1 and WP_013386548.1 and WP_013387546.1

4. 3-oxoacid CoA-transferase (Succinyl-CoA: acetoacetate), EC 2.8.3.5
   Acetoacetate + Succinyl-CoA => Acetoacetyl-CoA + Succinate  (cytosol)
   Genes: WP_013388540.1

5. Pyruvate,phosphate dikinase., EC 2.7.9.1
   ATP + Phosphate + Pyruvate => AMP + H+ + Phosphoenolpyruvate + Diphosphate  (cytosol)
   Genes: WP_013387452.1

Genes: WP_013386516.1, WP_013386962.1, WP_013387745.1, WP_013389137.1, WP_013389138.1, WP_013388540.1, WP_013386546.1, WP_013386547.1, WP_013386548.1, WP_013387546.1, WP_013387452.1

Subsystem: Central Metabolism